Organism: Medicago truncatula
Source: MapMan bin assignment (PLAZA 5.0)

Genes assigned to this bin (1):
- Medtr3g088635

MapMan bin: Redox homeostasis > glutathione-based redox regulation > glutathione S-transferase activities > class TCHQD glutathione S-transferase
Identifier: 10.3.3.6
Parent bin: Redox homeostasis > glutathione-based redox regulation > glutathione S-transferase activities
